Clusters of the STRING functional association network
Organism: Auxenochlorella protothecoides

Tubulin, and G alpha (i) signalling events: F751_4286, F751_3387, F751_5129, F751_0542, F751_4957
Mixed, incl. PeBoW complex, and TRASH domain: F751_4256, F751_0994, F751_1086, F751_6890, F751_2147, F751_5945, F751_5347
Mixed, incl. CBF/Mak21 family, and Domain of unknown function DUF4217: F751_4267, F751_6753, F751_3896, F751_0945, F751_6846, F751_6867, F751_1380, F751_3045, F751_4662, F751_4748, F751_2030, F751_4616, F751_2755, F751_3491, F751_5748
Mixed, incl. CBF/Mak21 family, and Pumilio-like repeats: F751_6753, F751_3896, F751_6867, F751_1380, F751_4748, F751_3491, F751_5748
Mixed, incl. rRNA 5-end processing, and Histone-binding protein RBBP4, N-terminal: F751_0945, F751_6846, F751_4662, F751_2030, F751_4616
Mixed, incl. Ribosome 60S biogenesis N-terminal, and Helicase conserved C-terminal domain: F751_0017, F751_4231, F751_6407, F751_5039, F751_1319
Box H/ACA RNP complex, and Nucleoplasmin-like domain: F751_1061, F751_5047, F751_2273, F751_4642, F751_2790
Mixed, incl. Cell cycle G1/S phase transition, and Regulation of ribosome biogenesis: F751_5011, F751_5851, F751_5270, F751_6959, F751_0399
tRNA methyltransferase activity, and Methylation: F751_0094, F751_4280, F751_4281, F751_2956, F751_6797, F751_6800, F751_6921, F751_2333, F751_6093, F751_2546, F751_2076, F751_6634, F751_1301, F751_4586, F751_1206, F751_6973, F751_3280, F751_4090
tRNA methyltransferase complex, and tRNA (guanine) methyltransferase activity: F751_0094, F751_2956, F751_6921, F751_2333, F751_2076, F751_4586, F751_1206, F751_6973, F751_3280, F751_4090
tRNA (guanine-N7)-methylation, and tRNA pseudouridine synthase: F751_0094, F751_6921, F751_2333, F751_1206, F751_3280
tRNA methyltransferase complex, and tRNA (guanine-N2-)-methyltransferase activity: F751_2956, F751_2076, F751_4586, F751_6973, F751_4090
Elongator holoenzyme complex, and tRNA thio-modification: F751_2874, F751_3778, F751_1484, F751_6206, F751_2204, F751_4954, F751_2052, F751_7008, F751_0797, F751_6321
Dynein complex: F751_5520, F751_3440, F751_4418, F751_6908, F751_5019, F751_1527, F751_2300, F751_0512, F751_3659, F751_5854, F751_5498
Elongator holoenzyme complex: F751_2874, F751_3778, F751_1484, F751_2204, F751_6321
FKBP-type peptidyl-prolyl cis-trans isomerase, and Protein RETICULATA-related: F751_6718, F751_0227, F751_3061, F751_1518, F751_5903, F751_4614
Dynein complex: F751_5520, F751_3440, F751_4418, F751_2300, F751_0512
Mixed, incl. Major pathway of rRNA processing in the nucleolus and cytosol, and DNA-directed RNA polymerase, RBP11-like dimerisation domain: F751_6729, F751_2869, F751_6789, F751_1332, F751_1402, F751_3170, F751_3238, F751_1523, F751_3796, F751_0540, F751_1482, F751_3589, F751_4761, F751_4794, F751_2079, F751_5901, F751_4615, F751_4631, F751_5410, F751_1539, F751_6503, F751_6527, F751_5476, F751_5502, F751_3262, F751_3263, F751_1596, F751_5754
Mostly uncharacterized, incl. Pre-replicative complex, and Polyribonucleotide 5-hydroxyl-kinase Clp1/Grc3: F751_6729, F751_2869, F751_6789, F751_1332, F751_3170, F751_1523, F751_3796, F751_0540, F751_1482, F751_3589, F751_4761, F751_4794, F751_2079, F751_5410, F751_1539, F751_6503, F751_5502, F751_3262, F751_3263, F751_1596, F751_5754
Mostly uncharacterized, incl. Pre-replicative complex, and Polyribonucleotide 5-hydroxyl-kinase Clp1/Grc3: F751_6729, F751_2869, F751_1332, F751_3170, F751_1523, F751_0540, F751_1482, F751_3589, F751_4761, F751_4794, F751_2079, F751_6503, F751_3262, F751_3263, F751_5754
Mixed, incl. Pre-replicative complex, and Polyribonucleotide 5-hydroxyl-kinase Clp1/Grc3: F751_2869, F751_1332, F751_1523, F751_0540, F751_1482, F751_3589, F751_4761, F751_4794, F751_2079, F751_6503
Mixed, incl. Pre-replicative complex, and Polyribonucleotide 5-hydroxyl-kinase Clp1/Grc3: F751_2869, F751_1523, F751_0540, F751_1482, F751_2079
Peptidyl-diphthamide metabolic process: F751_3986, F751_2153, F751_4143, F751_6486, F751_5774
Mixed, incl. GTP binding domain, and Pseudouridine synthase activity: F751_0087, F751_6438, F751_6003, F751_4409, F751_2819, F751_2846, F751_6929, F751_4994, F751_2275, F751_2329, F751_2408, F751_3780, F751_3994, F751_2509, F751_2518, F751_2534, F751_1429, F751_1449, F751_1479, F751_2132, F751_2230, F751_0768, F751_0769, F751_4938, F751_4590, F751_2732, F751_2758, F751_6945, F751_1563, F751_3822, F751_3823, F751_3856, F751_5314, F751_0785, F751_6357, F751_0395, F751_4062, F751_1609, F751_1611, F751_1666
Mixed, incl. Pseudouridine synthase activity, and Alpha/beta knot methyltransferases: F751_0087, F751_6438, F751_6003, F751_4409, F751_2819, F751_2846, F751_4994, F751_2275, F751_2329, F751_2408, F751_3780, F751_3994, F751_1429, F751_1449, F751_1479, F751_2132, F751_2230, F751_0768, F751_0769, F751_2758, F751_6945, F751_3856, F751_5314, F751_0785, F751_0395, F751_4062, F751_1611, F751_1666
Mixed, incl. Endoplasmic reticulum vesicle transporter, and tRNA-specific 2-thiouridylase: F751_0087, F751_6438, F751_4409, F751_2846, F751_1429, F751_1449, F751_2230, F751_0768, F751_3856, F751_5314, F751_0395, F751_1611, F751_1666
GTPase Der, C-terminal KH-domain-like, and Endoplasmic reticulum vesicle transporter: F751_0087, F751_4409, F751_1429, F751_1449, F751_0395, F751_1611
tRNA-specific 2-thiouridylase, and Tetrapyrrole methylase: F751_2846, F751_0768, F751_3856, F751_5314, F751_1666
SpoU rRNA Methylase family, and RNA pseudouridylate synthase: F751_2819, F751_4994, F751_2275, F751_2408, F751_3780, F751_3994, F751_2758, F751_6945, F751_0785, F751_4062
Mixed, incl. Negative regulation of ribosome biogenesis, and Ferrous iron transport protein B: F751_2819, F751_4994, F751_2275, F751_3994, F751_4062
Mixed, incl. GTP-binding protein Era, and Detoxification of arsenic-containing substance: F751_6929, F751_2509, F751_2518, F751_2534, F751_4938, F751_4590, F751_2732, F751_1563, F751_3822, F751_3823, F751_6357, F751_1609
GTP-binding protein Era, and Sucrose-6F-phosphate phosphohydrolase: F751_2518, F751_2534, F751_4590, F751_1563, F751_3822, F751_3823
Organellar large ribosomal subunit, and Ribosomal protein L18: F751_0815, F751_1076, F751_4669, F751_6074, F751_5379, F751_4130
Peptidyl-proline di-hydroxylation, and TLC ATP/ADP transporter: F751_4991, F751_4651, F751_4653, F751_5318, F751_0312
Polyamine biosynthetic process, and Hypusine synthesis from eIF5A-lysine: F751_0338, F751_0339, F751_3294, F751_3176, F751_3765, F751_3766, F751_1748, F751_2512, F751_4451, F751_5676
Polyamine biosynthetic process: F751_0338, F751_0339, F751_3176, F751_2512, F751_5676
Hypusine synthesis from eIF5A-lysine, and Exportin 4/7-like: F751_3294, F751_3765, F751_3766, F751_1748, F751_4451
Mixed, incl. mRNA catabolic process, and Translational termination: F751_0067, F751_6757, F751_2973, F751_5540, F751_6420, F751_0840, F751_5823, F751_6787, F751_5093, F751_5138, F751_2297, F751_1703, F751_1832, F751_5960, F751_5980, F751_0530, F751_0550, F751_2453, F751_2492, F751_2600, F751_1425, F751_3649, F751_6281, F751_4693, F751_4874, F751_2186, F751_2212, F751_0775, F751_2043, F751_2047, F751_5695, F751_1269, F751_4565, F751_4626, F751_6603, F751_2735, F751_5274, F751_5277, F751_0671, F751_6688, F751_5198, F751_3485, F751_3536, F751_6315, F751_4078, F751_6538
Mixed, incl. Nuclear-transcribed mRNA catabolic process, and Translational termination: F751_0067, F751_6757, F751_2973, F751_5540, F751_6420, F751_0840, F751_5823, F751_6787, F751_5093, F751_1703, F751_1832, F751_5960, F751_5980, F751_0530, F751_0550, F751_2453, F751_2492, F751_3649, F751_6281, F751_4693, F751_4874, F751_2186, F751_2212, F751_0775, F751_2047, F751_5695, F751_1269, F751_4626, F751_6603, F751_2735, F751_5274, F751_5277, F751_0671, F751_6688, F751_5198, F751_3485, F751_3536, F751_6315, F751_4078, F751_6538
Mixed, incl. Nuclear-transcribed mRNA catabolic process, nonsense-mediated decay, and Translational termination: F751_6757, F751_2973, F751_5540, F751_6787, F751_1703, F751_1832, F751_5960, F751_0530, F751_2492, F751_6281, F751_4693, F751_4874, F751_0775, F751_5695, F751_1269, F751_6603, F751_2735, F751_0671, F751_6315, F751_4078
